# Lysine biosynthesis - Caldimonas thermodepolymerans
KEGG pathway sthm00300
Organism: Caldimonas thermodepolymerans (Prokaryotes > Bacteria > Betaproteobacteria > Caldimonas)
The steps and any description are KEGG's general ones. This genome's genes are matched to them by orthology.
Class: Metabolism > Amino acid metabolism

## Lysine biosynthesis, succinyl-DAP pathway, aspartate => lysine (module M00016, complete in this genome)
Step 1: L-Aspartate => 4-Phospho-L-aspartate. ATP + L-Aspartate <=> ADP + 4-Phospho-L-aspartate (R00480, EC 2.7.2.4). Catalysed by aspartate kinase: IS481_10405.
Step 2: 4-Phospho-L-aspartate => L-Aspartate 4-semialdehyde. L-Aspartate 4-semialdehyde + Orthophosphate + NADP+ <=> 4-Phospho-L-aspartate + NADPH + H+ (R02291, EC 1.2.1.11). Catalysed by aspartate-semialdehyde dehydrogenase: asd (IS481_11795).
Step 3: L-Aspartate 4-semialdehyde => (2S,4S)-4-Hydroxy-2,3,4,5-tetrahydrodipicolinate. L-Aspartate 4-semialdehyde + Pyruvate <=> (2S,4S)-4-Hydroxy-2,3,4,5-tetrahydrodipicolinate + H2O (R10147, EC 4.3.3.7). Catalysed by 4-hydroxy-tetrahydrodipicolinate synthase: IS481_11535.
Step 4: (2S,4S)-4-Hydroxy-2,3,4,5-tetrahydrodipicolinate => 2,3,4,5-Tetrahydrodipicolinate. 2,3,4,5-Tetrahydrodipicolinate + NAD+ + H2O <=> (2S,4S)-4-Hydroxy-2,3,4,5-tetrahydrodipicolinate + NADH + H+ (R04198, EC 1.17.1.8). Catalysed by 4-hydroxy-tetrahydrodipicolinate reductase: dapB (IS481_01755). Alternatively: 2,3,4,5-Tetrahydrodipicolinate + NADP+ + H2O <=> (2S,4S)-4-Hydroxy-2,3,4,5-tetrahydrodipicolinate + NADPH + H+ (R04199, EC 1.17.1.8). Catalysed by 4-hydroxy-tetrahydrodipicolinate reductase: dapB.
Step 5: 2,3,4,5-Tetrahydrodipicolinate => N-Succinyl-2-L-amino-6-oxoheptanedioate. Succinyl-CoA + 2,3,4,5-Tetrahydrodipicolinate + H2O <=> CoA + N-Succinyl-2-L-amino-6-oxoheptanedioate (R04365, EC 2.3.1.117). Catalysed by 2,3,4,5-tetrahydropyridine-2,6-dicarboxylate N-succinyltransferase: dapD (IS481_09350).
Step 6: N-Succinyl-2-L-amino-6-oxoheptanedioate <=> N-Succinyl-LL-2,6-diaminoheptanedioate. N-Succinyl-LL-2,6-diaminoheptanedioate + 2-Oxoglutarate <=> N-Succinyl-2-L-amino-6-oxoheptanedioate + L-Glutamate (R04475, EC 2.6.1.17). Catalysed by acetylornithine/N-succinyldiaminopimelate aminotransferase: IS481_06080; N-succinyldiaminopimelate aminotransferase: IS481_09345.
Step 7: N-Succinyl-LL-2,6-diaminoheptanedioate => LL-2,6-Diaminoheptanedioate. N-Succinyl-LL-2,6-diaminoheptanedioate + H2O <=> Succinate + LL-2,6-Diaminoheptanedioate (R02734, EC 3.5.1.18). Catalysed by succinyl-diaminopimelate desuccinylase: IS481_04845, dapE (IS481_09360).
Step 8: LL-2,6-Diaminoheptanedioate <=> meso-2,6-Diaminoheptanedioate (R02735, EC 5.1.1.7). Catalysed by diaminopimelate epimerase: dapF (IS481_03450).
Step 9: meso-2,6-Diaminoheptanedioate => L-Lysine. meso-2,6-Diaminoheptanedioate <=> L-Lysine + CO2 (R00451, EC 4.1.1.20). Catalysed by diaminopimelate decarboxylase: lysA (IS481_03470).

## Further reactions
- 2-Oxoadipate <=> L-2-Aminoadipate. L-2-Aminoadipate + 2-Oxoglutarate <=> 2-Oxoadipate + L-Glutamate (R01939, EC 2.6.1.39). Catalysed by 2-aminoadipate transaminase: IS481_16445.
- meso-2,6-Diaminoheptanedioate => UDP-N-acetylmuramoyl-L-alanyl-gamma-D-glutamyl-meso-2,6-diaminopimelate. ATP + UDP-N-acetylmuramoyl-L-alanyl-D-glutamate + meso-2,6-Diaminoheptanedioate <=> ADP + Orthophosphate + UDP-N-acetylmuramoyl-L-alanyl-gamma-D-glutamyl-meso-2,6-diaminopimelate (R02788, EC 6.3.2.13). Catalysed by UDP-N-acetylmuramoyl-L-alanyl-D-glutamate--2,6-diaminopimelate ligase: IS481_14150.
- UDP-N-acetylmuramoyl-L-alanyl-gamma-D-glutamyl-meso-2,6-diaminopimelate => UDP-N-acetylmuramoyl-L-alanyl-D-glutamyl-6-carboxy-L-lysyl-D-alanyl-D-alanine. ATP + UDP-N-acetylmuramoyl-L-alanyl-gamma-D-glutamyl-meso-2,6-diaminopimelate + D-Alanyl-D-alanine <=> ADP + Orthophosphate + UDP-N-acetylmuramoyl-L-alanyl-D-glutamyl-6-carboxy-L-lysyl-D-alanyl-D-alanine (R04617, EC 6.3.2.10). Catalysed by UDP-N-acetylmuramoyl-tripeptide--D-alanyl-D-alanine ligase: murF (IS481_14145).
- L-Homoserine <=> L-Aspartate 4-semialdehyde. L-Homoserine + NAD+ <=> L-Aspartate 4-semialdehyde + NADH + H+ (R01773, EC 1.1.1.3). Catalysed by homoserine dehydrogenase: IS481_09690.
- L-Homoserine <=> L-Aspartate 4-semialdehyde. L-Homoserine + NADP+ <=> L-Aspartate 4-semialdehyde + NADPH + H+ (R01775, EC 1.1.1.3). Catalysed by homoserine dehydrogenase: IS481_09690.

## Modules complete in this genome
- Lysine biosynthesis, succinyl-DAP pathway, aspartate => lysine (M00016)
